# Flagellar assembly - Thermaerobacter composti
KEGG pathway tcp02040
Organism: Thermaerobacter composti (Prokaryotes > Bacteria > Clostridia > Thermaerobacter)
Derived from the reference map by orthology, which does not show that the pathway is active here.
Only part of this genome's gene assignments is listed here.
Class: Cellular Processes > Cell motility

[Genes]
flgB (Q5761_04785): flagellar basal-body rod protein FlgB [K02387]
flgC (Q5761_04790): flagellar basal-body rod protein FlgC [K02388]
flgK (Q5761_00800): flagellar hook-associated protein 1 [K02396]
flgL (Q5761_00805): flagellar hook-associated protein 3 FlgL [K02397]
flgM (Q5761_00790): negative regulator of flagellin synthesis FlgM [K02398]
flhA (Q5761_04890): flagellar biosynthesis protein FlhA [K02400]
Q5761_00745: flagellin [K02406]
fliD (Q5761_00755): flagellar hook-associated protein 2 [K02407]
fliE (Q5761_04795): flagellar hook-basal body complex protein FliE [K02408]
fliF (Q5761_04800): flagellar M-ring protein FliF [K02409]
fliG (Q5761_04805): flagellar motor switch protein FliG [K02410]
Q5761_04815: FliI/YscN family ATPase [K02412; EC 7.4.2.8]
fliM (Q5761_04850): flagellar motor switch protein FliM [K02416]
fliP (Q5761_04870): flagellar biosynthesis protein FliP [K02419]
fliQ (Q5761_04875): flagellar biosynthesis protein FliQ [K02420]
fliR (Q5761_04880): flagellar biosynthesis protein FliR [K02421]
fliS (Q5761_00760): flagellar secretion chaperone FliS [K02422]
rpoD (Q5761_11035): RNA polymerase primary sigma factor [K03086]
